# Acarbose and validamycin biosynthesis - Luteimicrobium xylanilyticum
KEGG pathway lxl00525
Organism: Luteimicrobium xylanilyticum (Prokaryotes > Bacteria > Actinomycetota > Luteimicrobium)
Genes are placed on KEGG's reference pathway by orthology. The organism may not use every step.
Class: Metabolism > Biosynthesis of other secondary metabolites

## Reactions
Acarbose => Acarbose 7IV-phosphate. ATP + Acarbose <=> ADP + Acarbose 7IV-phosphate (R11184, EC 2.7.1.187). Catalysed by acarbose 7IV-phosphotransferase: rbsK (KDY119_02177).
D-Glucose 1-phosphate => dTDP-glucose. dTTP + D-Glucose 1-phosphate <=> Diphosphate + dTDP-glucose (R02328, EC 2.7.7.24). Catalysed by glucose-1-phosphate thymidylyltransferase: rfbA (KDY119_02625).
dTDP-glucose => dTDP-4-oxo-6-deoxy-D-glucose. dTDP-glucose <=> dTDP-4-oxo-6-deoxy-D-glucose + H2O (R06513, EC 4.2.1.46). Catalysed by dTDP-glucose 4,6-dehydratase: KDY119_00919, KDY119_02632.

## Compounds on the reference map, across all species
D-Glucose 1-phosphate; dTDP-glucose; dTDP-4-amino-4,6-dideoxy-D-glucose; Acarbose; dTDP-4-oxo-6-deoxy-D-glucose; Validamycin A; 2-epi-5-epi-Valiolone; 2-epi-5-epi-Valiolone 7-phosphate; 5-epi-Valiolone 7-phosphate; 5-epi-Valiolone; 2-Keto-5-epi-valiolone; Valienone; Valienone 7-phosphate; Salbostatin; Cetoniacytone A; Validoxylamine A; alpha-D-Sedoheptulopyranose 7-phosphate; Acarbose 7IV-phosphate; 5-epi-Valiolol 7-phosphate; 1-epi-Valienol 7-phosphate; 1,7-Diphospho-1-epi-valienol; NDP-1-epi-valienol 7-phosphate; dTDP-acarviose-7-phosphate; 1-epi-Valienol 1-phosphate; NDP-1-epi-valienol; Salbostatin 6'-phosphate; Validamine 7-phosphate; Validone 7-phosphate; Validoxylamine A 7'-phosphate; 2-Amino-5-epi-valiolone; 2-Aminovalienone; Cetoniacytone B; Validamycin B; Valienol 1-phosphate; GDP-valienol; Valienol 7-phosphate

## Related pathways
Pentose phosphate pathway; Amino sugar and nucleotide sugar metabolism
